Purine catabolism in Enterococcus gallinarum ERR2221324
Subsystem of AGORA2 Enterococcus gallinarum ERR2221324, a genome-scale metabolic model of Enterococcus gallinarum ERR2221324, version 2.01. It holds 12 reactions and 11 genes.

1. 5aizc decarboxylase (5AIZCDC), EC 4.1.1.21
   5-amino-1-(5-phospho-D-ribosyl)imidazole-4-carboxylate + proton -> 5-amino-1-(5-phospho-D-ribosyl)imidazole + Carbon dioxide  (cytosol)
   Genes: (ERR2221324.contigs.RAST.CDS.1189 and ERR2221324.contigs.RAST.CDS.1188) or ERR2221324.contigs.RAST.CDS.1189 or ERR2221324.contigs.RAST.CDS.1188

2. Adenosine Deaminase (ADA), EC 3.5.4.4
   Adenosine + Water + proton -> Inosine + Ammonium  (cytosol)
   Genes: ERR2221324.contigs.RAST.CDS.241 or ERR2221324.contigs.RAST.CDS.2890

3. Purine-Nucleoside Phosphorylase (Inosine) (PUNP5), EC 2.4.2.1, 2.4.2.15
   Inosine + hydrogenphosphate <-> Hypoxanthine + alpha-D-Ribose 1-phosphate  (cytosol)
   Genes: ERR2221324.contigs.RAST.CDS.1870 or ERR2221324.contigs.RAST.CDS.1871

4. Purine-Nucleoside Phosphorylase (Deoxyinosine) (PUNP6), EC 2.4.2.1, 2.4.2.4
   Deoxyinosine + hydrogenphosphate <-> 2-Deoxy-D-ribose 1-phosphate + Hypoxanthine  (cytosol)
   Genes: ERR2221324.contigs.RAST.CDS.1871 or ERR2221324.contigs.RAST.CDS.1870

5. Purine-Nucleoside Phosphorylase (Deoxyadenosine) (PUNP2), EC 2.4.2.1
   2-deoxyadenosine + hydrogenphosphate <-> 2-Deoxy-D-ribose 1-phosphate + Adenine  (cytosol)
   Genes: ERR2221324.contigs.RAST.CDS.1871 or ERR2221324.contigs.RAST.CDS.1870

6. Purine-Nucleoside Phosphorylase (Deoxyguanosine) (PUNP4), EC 2.4.2.1, 2.4.2.4
   Deoxyguanosine + hydrogenphosphate <-> 2-Deoxy-D-ribose 1-phosphate + Guanine  (cytosol)
   Genes: ERR2221324.contigs.RAST.CDS.1871 or ERR2221324.contigs.RAST.CDS.1870

7. Guanine Deaminase (GUAD), EC 3.5.4.3
   Guanine + Water + proton -> Ammonium + Xanthine  (cytosol)
   Genes: ERR2221324.contigs.RAST.CDS.3249

8. xanthine phosphoribosyltransferase (XPPT), EC 2.4.2.22, 2.4.2.8
   5-Phospho-alpha-D-ribose 1-diphosphate + Xanthine -> Diphosphate + Xanthosine 5-phosphate  (cytosol)
   Genes: ERR2221324.contigs.RAST.CDS.695 or ERR2221324.contigs.RAST.CDS.1186

9. Purine-Nucleoside Phosphorylase (Guanosine) (PUNP3), EC 2.4.2.1, 2.4.2.15
   Guanosine + hydrogenphosphate <-> Guanine + alpha-D-Ribose 1-phosphate  (cytosol)
   Genes: ERR2221324.contigs.RAST.CDS.1870 or ERR2221324.contigs.RAST.CDS.1871

10. adenosine hydrolase (ADNUC), EC 3.2.2.8
   Adenosine + Water -> Adenine + D-ribose  (cytosol)
   Genes: ERR2221324.contigs.RAST.CDS.3279

11. ureidoglycolate dehydrogenase (URDGLYCD), EC 1.1.1.154
   Nicotinamide adenine dinucleotide + (-)-Ureidoglycolate -> proton + Nicotinamide adenine dinucleotide - reduced + Oxalureate  (cytosol)
   Genes: ERR2221324.contigs.RAST.CDS.3172

12. (S)-urdglyc[c]:nad[c]P+ oxidoreductase (URDGLYCR), EC 1.1.1.154
   Nicotinamide adenine dinucleotide phosphate + (-)-Ureidoglycolate <-> proton + Nicotinamide adenine dinucleotide phosphate - reduced + Oxalureate  (cytosol)
   Genes: ERR2221324.contigs.RAST.CDS.3172

Genes: ERR2221324.contigs.RAST.CDS.1189, ERR2221324.contigs.RAST.CDS.1188, ERR2221324.contigs.RAST.CDS.241, ERR2221324.contigs.RAST.CDS.2890, ERR2221324.contigs.RAST.CDS.3279, ERR2221324.contigs.RAST.CDS.3249, ERR2221324.contigs.RAST.CDS.1871, ERR2221324.contigs.RAST.CDS.1870, ERR2221324.contigs.RAST.CDS.3172, ERR2221324.contigs.RAST.CDS.695, ERR2221324.contigs.RAST.CDS.1186